Organism: Ancylobacter pratisalsi DSM 102029, genome GCF_010669125.1 (Alphaproteobacteria); 1 of 4 orthologous groups of one pathway present.

- TamB, Autotransporter translocation and assembly protein TamB (COG2911): G3A50_RS00890 (WP_163073355.1, 1423 aa)
Not found in this genome: FhaC (COG2831), Hia (COG5295), EstA (COG5571)

Pathway or system: Type V secretion system.
